KBase model GCF_000316575.1, a genome-scale metabolic model of Calothrix sp. PCC 7507: subsystems with one or two reactions
The model file names no subsystems; reactions are grouped by the subsystem or pathway that their identifiers have in BiGG, VMH, KEGG or MetaCyc, so a group may be only a fragment of its pathway.

- H2O + Isochorismate -> Pyruvate + 2,3-Dihydroxy-2,3-dihydrobenzoate in the cytosol. Isochorismate pyruvate-hydrolase (EC 3.3.2.1), encoded by CAL7507_RS11935.
Subsystem: Biosynthesis of siderophore group nonribosomal peptides

- D-Arabinose5-phosphate <-> D-Ribulose5-phosphate in the cytosol. D-arabinose-5-phosphate aldose-ketose-isomerase (EC 5.3.1.13), encoded by CAL7507_RS25765.
Subsystem: superpathway of (Kdo)2-lipid A biosynthesis

- H2O + PPi -> 2 Phosphate + H+ in the cytosol. diphosphate phosphohydrolase (EC 3.6.1.1), encoded by CAL7507_RS10050.
Subsystem: (aminomethyl)phosphonate degradation

- L-Serine + Homocysteine <-> H2O + Cystathionine in the cytosol. L-Serine hydro-lyase (adding homocysteine) (EC 4.2.1.22), encoded by CAL7507_RS29400.
Subsystem: Methionine Metabolism

- H2S2O3 + O-Acetyl-L-serine + trdrd -> Acetate + H+ + Sulfite + L-Cysteine + trdox in the cytosol. O3-acetyl-L-serine:thiosulfate 2-amino-2-carboxyethyltransferase (reducing, L-cysteine-forming) (EC 2.5.1.47, 2.5.1.49), encoded by CAL7507_RS06585 and CAL7507_RS00750 and CAL7507_RS18180.
Subsystem: Cysteine Metabolism

- ATP + Acetate <-> ADP + Acetylphosphate in the cytosol. ATP:acetate phosphotransferase (EC 2.7.2.1, 2.7.2.15), encoded by CAL7507_RS15130.
- O2 + 2-Oxoglutarate + Taurine -> CO2 + Succinate + Sulfite + Aminoacetaldehyde in the cytosol. Taurine, 2-oxoglutarate:O2 oxidoreductase (sulfite-forming) (EC 1.14.11.17), encoded by CAL7507_RS02665 and CAL7507_RS03215 and CAL7507_RS08340.
Subsystem: Taurine and hypotaurine metabolism

- H2O [cytosol] -> H2O [extracellular space]. H2Ot5, no gene assigned.
Subsystem: Transport, Vacuolar

- H2O + Inositol 1-phosphate -> Phosphate + L-Inositol in the cytosol. 1D-myo-Inositol 1-phosphate phosphohydrolase (EC 3.1.3.25), encoded by CAL7507_RS23985.
- H2O + Inositol 4-phosphate -> Phosphate + L-Inositol in the cytosol. 1D-myo-Inositol 4-phosphate phosphohydrolase (EC 3.1.3.25), encoded by CAL7507_RS23985.
Subsystem: Inositol phosphate metabolism

- S-Dihydroorotate + Menaquinone 8 -> Orotate + Menaquinol 8 in the cytosol. dihydroorotic acid (menaquinone-8) (EC 1.3.3.1), encoded by CAL7507_RS23210.
Subsystem: Purine and Pyrimidine Biosynthesis

- H2O + D-fructose-1,6-bisphosphate -> Phosphate + D-fructose-6-phosphate in the cytosol. D-Fructose-1,6-bisphosphate 1-phosphohydrolase (EC 3.1.3.11), encoded by CAL7507_RS09150 or CAL7507_RS22075.
- D-fructose-1,6-bisphosphate <-> Glycerone-phosphate + Glyceraldehyde3-phosphate in the cytosol. D-fructose-1,6-bisphosphate D-glyceraldehyde-3-phosphate-lyase (glycerone-phosphate-forming) (EC 4.1.2.13), encoded by CAL7507_RS01855 or CAL7507_RS25275.
Subsystem: Methane metabolism

- UDP-N-acetyl-D-mannosamine + Undecaprenyl diphospho N-acetyl-glucosamine <-> UDP + N-Acetyl-beta-D-mannosaminyl-1,4-N-acetyl-D- glucosaminyldiphosphoundecaprenol in the cytosol. UDP-N-acetyl-D-mannosamine:N-acetyl-beta-D-glucosaminyldiphosphoundecaprenol beta-1,4-N-acetylmannosaminyltransferase (EC 2.4.1.187), encoded by CAL7507_RS25900 and CAL7507_RS28640 and CAL7507_RS22530.
Subsystem: poly(ribitol phosphate) wall teichoic acid biosynthesis I (B. subtilis)

- L-Glutamate + L-3-Cyanoalanine <-> H2O + gamma-Glutamyl-beta-cyanoalanine in the cytosol. (5-Glutamyl)-peptide:amino-acid 5-glutamyltransferase (EC 2.3.2.2), encoded by CAL7507_RS16510.
Subsystem: Cyanoamino acid metabolism

- 0.5 O2 + H+ + Precorrin 3A <-> Precorrin 3B in the cytosol. Precorrin 3A + Oxygen <=> Precorrin 3B, encoded by CAL7507_RS03085.
Subsystem: Vitamin B12 metabolism

- NADPH + O2 + H+ + L-Kynurenine -> H2O + NADP + 3-Hydroxy-L-kynurenine in the cytosol. L-Kynurenine,NADPH:oxygen oxidoreductase (3-hydroxylating) (EC 1.14.13.9), encoded by CAL7507_RS12820.
Subsystem: Tryptophan metabolism

- NADH + FMN + 2 H+ -> NAD + FMNH2 in the cytosol. FMNH2:NAD+ oxidoreductase (EC 1.5.1.-, 1.5.1.29, 1.5.1.39), encoded by CAL7507_RS21070 and CAL7507_RS06695.
Subsystem: Butirosin and neomycin biosynthesis

- Muconolactone <-> H+ + cis,cis-Muconate in the cytosol. 2,5-Dihydro-5-oxofuran-2-acetate lyase (decyclizing) (EC 5.5.1.1), encoded by CAL7507_RS10740.
Subsystem: catechol degradation to beta-ketoadipate

- Isopentenyldiphosphate + all-trans-Hexaprenyl diphosphate -> PPi + H+ + all-trans-Heptaprenyl diphosphate in the cytosol. trans-hexaprenyltranstransferase (EC 2.5.1.-, 2.5.1.30), encoded by CAL7507_RS12360 or CAL7507_RS04255.
Subsystem: Teichoic acid biosynthesis

- Glycerol-3-phosphate + strcoa -> CoA + 1-octadecanoyl-sn-glycerol 3-phosphate in the cytosol. acyl-CoA:sn-glycerol-3-phosphate 1-O-acyltransferase (EC 2.3.1.15), encoded by CAL7507_RS15770 and CAL7507_RS27690.
Subsystem: superpathway of phospholipid biosynthesis I (bacteria)

- ATP + NH3 + Undecaprenyl-diphospho-N-acetylmuramoyl-(N-acetylglucosamine)-L-alanyl-D-glutamyl-L-lysyl-D-alanyl-D-alanine -> ADP + Phosphate + H+ + Undecaprenyl-diphospho-N-acetylmuramoyl-(N-acetylglucosamine)-L-alanyl-D-glutaminyl-L-lysyl-D-alanyl-D-alanine in the cytosol. Undecaprenyl-diphospho-N-acetylmuramoyl-(N-acetylglucosamine)- (EC 6.3.1.2), encoded by CAL7507_RS27315.
Subsystem: Peptidoglycan Metabolism

- UTP + Glucose-1-phosphate <-> PPi + UDP-glucose in the cytosol. UTP:alpha-D-glucose-1-phosphate uridylyltransferase (EC 2.7.7.9), encoded by CAL7507_RS28420.
Subsystem: Pentose and glucuronate interconversions

- H+ [extracellular space] + Uridine [extracellular space] <-> H+ [cytosol] + Uridine [cytosol]. Uridine permease, encoded by CAL7507_RS01550.
Subsystem: Transport, periplasmatic

- ATP + Lipoate <-> PPi + Lipoyl-AMP in the cytosol. ATP:lipoate adenylyltransferase (EC 2.7.7.63), encoded by CAL7507_RS27110.
Subsystem: Lipoic acid metabolism

- 2 H+ + 2 O2- -> O2 + H2O2 in the cytosol. Superoxide:superoxide oxidoreductase (EC 1.15.1.1), encoded by CAL7507_RS29770 or CAL7507_RS02530.
Subsystem: superoxide radicals degradation

- H2O + GTP -> Formate + H+ + 7,8-Dihydroneopterin 3'-triphosphate in the cytosol. GTP 7,8-8,9-dihydrolase (EC 3.5.4.16), encoded by CAL7507_RS03365 and CAL7507_RS27185.
- 1-4-Dihydroxy-2-naphthoate + Farnesylfarnesylgeraniol -> CO2 + PPi + 2-Demethylmenaquinol 8 in the cytosol. 1,4-dihydroxy-2-naphthoate octaprenyltransferase (EC 2.5.1.74), no gene assigned.
Subsystem: superpathway of chorismate metabolism

- UDP-glucose <-> UDP-galactose in the cytosol. UDPglucose 4-epimerase (EC 5.1.3.2), encoded by CAL7507_RS16375 and CAL7507_RS07125 and CAL7507_RS24145.
Subsystem: Galactose metabolism

- Fumarate + Menaquinol 8 <-> Succinate + Menaquinone 8 in the cytosol. fumarate reductase (EC 1.3.99.1), encoded by (CAL7507_RS01070 and CAL7507_RS05985 and CAL7507_RS13655 and CAL7507_RS00860) or (CAL7507_RS01070 and CAL7507_RS05985 and CAL7507_RS13655 and CAL7507_RS00860).
- Fumarate + 2-Demethylmenaquinol 8 <-> Succinate + 2-Demethylmenaquinone 8 in the cytosol. fumarate reductase (EC 1.3.99.1), encoded by (CAL7507_RS01070 and CAL7507_RS05985 and CAL7507_RS13655 and CAL7507_RS00860) or (CAL7507_RS01070 and CAL7507_RS05985 and CAL7507_RS00860 and CAL7507_RS13655).
Subsystem: Citric Acid Cycle

- H2O + O2 + Tyramine -> NH3 + H2O2 + 4-Hydroxyphenylacetaldehyde in the cytosol. Tyramine:oxygen oxidoreductase(deaminating)(flavin-containing) (EC 1.4.3.21, 1.4.3.4, 1.4.3.6), encoded by CAL7507_RS22550.
Subsystem: Tyrosine metabolism

- NADH [cytosol] + 4.5 H+ [cytosol] + Ubiquinone-8 [cytosol] <-> NAD [cytosol] + 3.5 H+ [extracellular space] + Ubiquinol-8 [cytosol]. NADH dehydrogenase (ubiquinone-8 & 3.5 protons) (EC 1.6.5.3), encoded by CAL7507_RS27420 and CAL7507_RS03890 and CAL7507_RS09430 and CAL7507_RS11395 and CAL7507_RS08100 and CAL7507_RS08105 and CAL7507_RS08110 and CAL7507_RS02490 and CAL7507_RS11400.
Subsystem: Oxidoreduction of electron transfer metabolites

- Isopentenyldiphosphate + Farnesyldiphosphate -> PPi + H+ + trans,trans,cis-Geranylgeranyl diphosphate in the cytosol. Farnesyl diphosphate:Isopentenyl diphosphate farnesyl cistransferase (EC 2.5.1.-), encoded by CAL7507_RS15365 and CAL7507_RS12255.
Subsystem: rubber biosynthesis

- 3 H+ + kdo2-lipid a + ADP-L-glycero-D-manno-heptose -> ADP + heptosyl-kdo2-lipidA in the cytosol. heptosyltransferase I (LPS core synthesis) (EC 2.4.-.-), no gene assigned.
- ADP-L-glycero-D-manno-heptose + heptosyl-kdo2-lipidA <-> ADP + heptosyl-heptosyl-kdo2-lipidA in the cytosol. heptosyltransferase II (LPS core synthesis) (EC 2.-.-.-), encoded by CAL7507_RS08605.
Subsystem: Lipid A-core biosynthesis (E. coli K-12)

- H2O + FAD + H+ + D-Alanine <-> NH3 + Pyruvate + FADH2 in the cytosol. D-Amino acid dehydrogenase (EC 1.4.99.1), encoded by CAL7507_RS03565.
Subsystem: Alanine and Aspartate Metabolism

- NADH + H+ + (2E)-Hexadecenoyl-CoA -> NAD + Palmitoyl-CoA in the cytosol. acyl-CoA dehydrogenase (hexadecanoyl-CoA), encoded by CAL7507_RS06020.
- 12 NADPH + Acetyl-CoA + 17 H+ + 6 Malonyl-CoA -> 5 H2O + 12 NADP + 7 CoA + 6 CO2 + Myristic acid in the cytosol. b-ketoacyl synthetase (n-C14:0), no gene assigned.
Subsystem: Lipids

- NAD + 6-Phospho-D-gluconate <-> NADH + CO2 + D-Ribulose5-phosphate in the cytosol. rxn11040 (EC 1.1.1.343, 1.1.1.44), encoded by CAL7507_RS22815.
Subsystem: heterolactic fermentation

- ADP [cytosol] + Phosphate [cytosol] + 4 H+ [extracellular space] <-> H2O [cytosol] + ATP [cytosol] + 3 H+ [cytosol]. F(1)-ATPase (EC 3.6.3.14, 7.1.2.2), encoded by CAL7507_RS02450 and CAL7507_RS12725 and CAL7507_RS02455 and CAL7507_RS02445 and CAL7507_RS12720.
Subsystem: ATP biosynthesis

- S-Adenosyl-L-methionine + UroporphyrinogenIII <-> S-Adenosyl-homocysteine + H+ + Precorrin 1 in the cytosol. S-adenosyl-L-methionine:uroporphyrinogen-III C-methyltransferase (EC 2.1.1.107), encoded by CAL7507_RS19365 and CAL7507_RS17845.
- S-Adenosyl-L-methionine + Precorrin 1 <-> S-Adenosyl-homocysteine + Precorrin 2 in the cytosol. S-adenosyl-L-methionine:precorrin-1 C-methyltransferase (EC 2.1.1.107), encoded by CAL7507_RS19365 and CAL7507_RS17845.
Subsystem: adenosylcobalamin biosynthesis II (aerobic)

- L-Alanine <-> D-Alanine in the cytosol. alanine racemase (EC 5.1.1.1), encoded by CAL7507_RS17675.
- ATP + 2 D-Alanine -> ADP + Phosphate + H+ + Ala-Ala in the cytosol. D-AlanineD-Alanine ligase (ADP-forming) (EC 6.3.2.4), no gene assigned.
Subsystem: D-Alanine metabolism

- H+ [extracellular space] + L-Lactate [extracellular space] <-> H+ [cytosol] + L-Lactate [cytosol]. L-lactate reversible transport via proton symport, encoded by CAL7507_RS01375.
- Ca2+ [extracellular space] + H+ [cytosol] -> Ca2+ [cytosol] + H+ [extracellular space]. calcium transport in/out via proton antiporter (EC 2.A.19.-.-), no gene assigned.
Subsystem: Transport, extracellular

- ATP + CoA + Acetoacetate -> PPi + AMP + H+ + Acetoacetyl-CoA in the cytosol. Acetoacetate:CoA ligase (AMP-forming) (EC 6.2.1.16), encoded by CAL7507_RS13310 and CAL7507_RS13295 and CAL7507_RS12685 and CAL7507_RS24540 and CAL7507_RS28080 and CAL7507_RS18980 and CAL7507_RS13325 and CAL7507_RS22470 and CAL7507_RS13275 and CAL7507_RS13280 and CAL7507_RS26845.
Subsystem: Butanoate metabolism

- D-Lactate + Ubiquinone-8 -> Pyruvate + Ubiquinol-8 in the cytosol. D-lactate dehydrogenase (EC 1.1.-.-, 1.1.2.4, 1.1.5.-), encoded by CAL7507_RS01095.
Subsystem: superpathway of methylglyoxal degradation

- NADH + H+ + Ubiquinone-8 -> NAD + Ubiquinol-8 in the cytosol. dihydronicotinamide adenine dinucleotide-coenzyme Q reductase (EC 1.6.5.2, 1.6.5.3, 1.6.5.9), encoded by CAL7507_RS02715 and CAL7507_RS03665 and CAL7507_RS19275.
- Succinate + Ubiquinone-8 <-> Fumarate + Ubiquinol-8 in the cytosol. fumarate reductase complex (i.e. FRD, involved in anaerobic respiration, repressed in aerobic respiration) (EC 1.3.5.1, 1.3.99.1), encoded by (CAL7507_RS01070 and CAL7507_RS05985 and CAL7507_RS13655 and CAL7507_RS00860) or (CAL7507_RS01070 and CAL7507_RS05985 and CAL7507_RS13655 and CAL7507_RS00860).
Subsystem: aerobic respiration I (cytochrome c)

- Isopentenyldiphosphate + Geranylgeranyl diphosphate -> PPi + H+ + pendp in the cytosol. geranylgeranyl-diphosphate:isopentenyl-diphosphate transtransferase (EC 2.5.1.81), encoded by CAL7507_RS12360 or CAL7507_RS04255.
Subsystem: ophiobolin F biosynthesis

- UDP-N-acetylglucosamine + Undecaprenylphosphate <-> UMP + Undecaprenyl diphospho N-acetyl-glucosamine in the cytosol. UDP-N-acetyl-D-glucosamine:undecaprenyl-phosphate N-acetyl-D-glucosamine phosphotransferase (EC 2.7.8.33), encoded by CAL7507_RS05245 and CAL7507_RS18335.
Subsystem: enterobacterial common antigen biosynthesis

- Isopentenyldiphosphate + pendp -> PPi + H+ + all-trans-Hexaprenyl diphosphate in the cytosol. PPTT (EC 2.5.1.-, 2.5.1.33), encoded by CAL7507_RS12360 or CAL7507_RS04255.
Subsystem: Quinone Biosynthesis

- H2O + ATP + Selenide <-> Phosphate + AMP + 2 H+ + Selenophosphate in the cytosol. ATP:selenide, water phosphotransferase (EC 2.7.9.3), encoded by CAL7507_RS09560.
Subsystem: Selenocompound metabolism

- NADH + H+ + (2E)-Hexenoyl-CoA -> NAD + Hexanoyl-CoA in the cytosol. trans-2-hexenoyl-CoA  reductase (NAD+) (EC 1.3.1.44), encoded by CAL7507_RS06020.
Subsystem: pyruvate fermentation to hexanol (engineered)

- ATP + CoA + ocdca -> PPi + AMP + H+ + strcoa in the cytosol. acyl-coenzyme A ligase (EC 6.2.1.3), encoded by CAL7507_RS13310 and CAL7507_RS13295 and CAL7507_RS12685 and CAL7507_RS24540 and CAL7507_RS28080 and CAL7507_RS13325 and CAL7507_RS18980 and CAL7507_RS22470 and CAL7507_RS13275 and CAL7507_RS13280 and CAL7507_RS26845.
- ATP + CoA + Myristic acid -> PPi + AMP + H+ + Myristoyl-CoA in the cytosol. acyl-coenzyme A ligase (EC 6.2.1.3), encoded by CAL7507_RS13310 and CAL7507_RS13295 and CAL7507_RS12685 and CAL7507_RS24540 and CAL7507_RS28080 and CAL7507_RS18980 and CAL7507_RS13325 and CAL7507_RS22470 and CAL7507_RS13275 and CAL7507_RS13280 and CAL7507_RS26845.
Subsystem: long-chain fatty acid activation

- ATP + CO2 + 7-8-Diaminononanoate -> ADP + Phosphate + 3 H+ + Dethiobiotin in the cytosol. 7,8-Diaminononanoate:carbon-dioxide cyclo-ligase (EC 6.3.3.3), encoded by CAL7507_RS09355 and CAL7507_RS14330.
- L-Alanine + H+ + Pimeloyl-CoA -> CoA + CO2 + 8-Amino-7-oxononanoate in the cytosol. 6-Carboxyhexanoyl-CoA:L-alanine C-carboxyhexanoyltransferase (decarboxylating) (EC 2.3.1.47), encoded by CAL7507_RS23955.
Subsystem: Biotin metabolism

- NAD + 3-Hydroxyisobutyrate <-> NADH + H+ + 3-Oxo-2-methylpropanoate in the cytosol. 3-Hydroxy-2-methylpropanoate:NAD+ oxidoreductase (EC 1.1.1.31), encoded by CAL7507_RS07670.
- NAD + 2-Isopropylmalate -> NADH + CO2 + 4MOP in the cytosol. 3-isopropylmalate dehydrogenase, no gene assigned.
Subsystem: Valine, leucine, and isoleucine metabolism

- Fumarate + FADH2 -> FAD + Succinate + H+ in the cytosol. Succinate:(acceptor) oxidoreductase (EC 1.3.99.1), encoded by CAL7507_RS01070 and CAL7507_RS05985 and CAL7507_RS00860 and CAL7507_RS13655.
Subsystem: Carbon fixation pathways in prokaryotes

- H+ [extracellular space] + K+ [cytosol] <-> H+ [cytosol] + K+ [extracellular space]. potassium transport out via proton antiport (EC 2.A.37.-.-), encoded by CAL7507_RS02855 or (CAL7507_RS16690 and CAL7507_RS02850).
Subsystem: Channel-type facilitator

- AMP + Triphosphate <-> ADP + PPi in the cytosol. adenylate kinase (Inorganic triphosphate), encoded by CAL7507_RS16920 and CAL7507_RS01000.
Subsystem: Nucleotide Metabolism

- Arsenite [cytosol] <-> Arsenite [extracellular space]. arsenite transporter via uniport, encoded by CAL7507_RS12920.
Subsystem: arsenic detoxification (mammals)

- H2O + 4-Nitrophenyl phosphate -> Phosphate + PNP in the cytosol. 4-Nitrophenyl phosphate phosphohydrolase (EC 3.1.3.1, 3.1.3.2, 3.1.3.41), encoded by CAL7507_RS12100 and CAL7507_RS30120 and CAL7507_RS07445.
Subsystem: Aminobenzoate degradation

- S-Dihydroorotate + Ubiquinone-8 -> Orotate + Ubiquinol-8 in the cytosol. (S)-dihydroorotate:quinone oxidoreductase (EC 1.3.3.1, 1.3.5.2), encoded by CAL7507_RS23210.
Subsystem: superpathway of histidine, purine, and pyrimidine biosynthesis

- K+ [extracellular space] <-> K+ [cytosol]. Potassium uptake (EC 1.A.1.-.-), encoded by CAL7507_RS22290.
Subsystem: Transport, Outer Membrane Porin

- S-Adenosyl-L-methionine + trans-Aconitate <-> S-Adenosyl-homocysteine + (E)-3-(Methoxycarbonyl)pent-2-enedioate in the cytosol. S-adenosyl-L-methionine:(E)-prop-1-ene-1,2,3-tricarboxylate 2'-O-methyltransferase (EC 2.1.1.144), encoded by CAL7507_RS09170.
Subsystem: Alternate Carbon

- ATP + Formate + GAR -> ADP + Phosphate + H+ + N-Formyl-GAR in the cytosol. glycinamide ribonucleotide transformylase (EC 2.1.2.-), encoded by CAL7507_RS07600.
Subsystem: superpathway of purine nucleotides de novo biosynthesis II

- H2O + 3-oxoadipate-enol-lactone -> H+ + 3-Oxoadipate in the cytosol. 4-Carboxymethylbut-3-en-4-olide enol-lactonohydrolase (EC 3.1.1.24), encoded by CAL7507_RS28250.
Subsystem: Benzoate degradation

- NADP + D-glucose-6-phosphate <-> NADPH + H+ + 6-phospho-D-glucono-1-5-lactone in the cytosol. D-glucose-6-phosphate:NADP+ 1-oxidoreductase (EC 1.1.1.363, 1.1.1.49), encoded by CAL7507_RS22085.
Subsystem: pentose phosphate pathway (oxidative branch) I

- ATP + CoA + octadecenoate -> PPi + AMP + Octadecenoyl-CoA in the cytosol. fatty-acid--CoA ligase (octadecenoate), encoded by CAL7507_RS13310 and CAL7507_RS13275 and CAL7507_RS24540 and CAL7507_RS12685 and CAL7507_RS28080 and CAL7507_RS18980 and CAL7507_RS13325 and CAL7507_RS22470 and CAL7507_RS13295 and CAL7507_RS13280 and CAL7507_RS26845.
Subsystem: Fatty acid activation

- NAD + CoA + 4MOP -> NADH + CO2 + Isovaleryl-CoA in the cytosol. 4-methyl-2-oxopentanoate:NAD+ oxidoreductase (CoA-mehtylpropanoylating) (EC 1.2.1.25), no gene assigned.
Subsystem: L-leucine degradation I

- 15 NADPH + Acetyl-CoA + 22 H+ + 8 Malonyl-CoA -> 7 H2O + 15 NADP + 9 CoA + 8 CO2 + octadecenoate in the cytosol. b-ketoacyl synthetase (n-C18:1), no gene assigned.
Subsystem: Fatty acid synthesis

- Pyruvate + L-Aspartate4-semialdehyde -> 2 H2O + H+ + Dihydrodipicolinate in the cytosol. L-Aspartate-4-semialdehyde hydro-lyase (adding pyruvate and cyclizing) (EC 4.2.1.52), no gene assigned.
Subsystem: L-lysine biosynthesis I

- NAD + CoA + 3MOP -> NADH + CO2 + 2-Methylbutyryl-CoA in the cytosol. (S)-3-methyl-2-oxopentanoate:NAD+ 2-oxidoreductase (CoA-methylbutanoylating) (EC 1.2.1.-, 1.2.1.25), no gene assigned.
Subsystem: L-isoleucine degradation I